Valine, leucine and isoleucine degradation in Ruegeria meonggei CECT 8411
Subsystem of EMBL GEMs Ruegeria meonggei CECT 8411, a genome-scale metabolic model of Ruegeria meonggei CECT 8411. It holds 3 reactions and 2 genes.
The model file names no subsystems; reactions are grouped by the subsystem or pathway that their identifiers have in BiGG, VMH, KEGG or MetaCyc, so a group may be only a fragment of its pathway.

- H2O + Trans-2-Methylbut-2-enoyl-CoA <=> (S)-3-Hydroxy-2-methylbutyryl-CoA in the cytosol. 2 Methylprop 2 enoyl CoA  2 Methylbut 2 enoyl CoA (EC 4.2.1.17), encoded by WP_085823403.1.
- Nicotinamide adenine dinucleotide + (S)-3-Hydroxy-2-methylbutyryl-CoA <=> H+ + Nicotinamide adenine dinucleotide - reduced + 2-Methyl-3-acetoacetyl-CoA in the cytosol. 3 hydroxyacyl CoA dehydrogenase  2 Methylacetoacetyl CoA (EC 1.1.1.35), no gene assigned.
- Coenzyme A + 2-Methyl-3-acetoacetyl-CoA => Acetyl-CoA + Propanoyl-CoA in the cytosol. 2-Methylacetyl-CoA thiolase (EC 2.3.1.9), encoded by WP_085822940.1.